Phenylalanine, tyrosine and tryptophan biosynthesis - Mariluticola halotolerans
KEGG pathway mhar00400
Organism: Mariluticola halotolerans (Prokaryotes > Bacteria > Alphaproteobacteria > Mariluticola)
Projected from a reference pathway through KEGG orthologs, so not all of it need apply to this organism.
Class: Metabolism > Amino acid metabolism

Shikimate pathway, phosphoenolpyruvate + erythrose-4P => chorismate (module M00022, complete in this genome):
1. Phosphoenolpyruvate + D-Erythrose 4-phosphate => 2-Dehydro-3-deoxy-D-arabino-heptonate 7-phosphate. Phosphoenolpyruvate + D-Erythrose 4-phosphate + H2O <=> 2-Dehydro-3-deoxy-D-arabino-heptonate 7-phosphate + Orthophosphate (R01826, EC 2.5.1.54). Catalysed by 3-deoxy-7-phosphoheptulonate synthase: L1P08_00155, L1P08_02060.
2. 2-Dehydro-3-deoxy-D-arabino-heptonate 7-phosphate => 3-Dehydroquinate. 2-Dehydro-3-deoxy-D-arabino-heptonate 7-phosphate <=> 3-Dehydroquinate + Orthophosphate (R03083, EC 4.2.3.4). Catalysed by 3-dehydroquinate synthase: aroB (L1P08_12725).
3. 3-Dehydroquinate <=> 3-Dehydroshikimate. 3-Dehydroquinate <=> 3-Dehydroshikimate + H2O (R03084, EC 4.2.1.10). Catalysed by 3-dehydroquinate dehydratase II: L1P08_01950, aroQ (L1P08_02575).
4. 3-Dehydroshikimate <=> Shikimate. Shikimate + NADP+ <=> 3-Dehydroshikimate + NADPH + H+ (R02413, EC 1.1.1.25). Catalysed by shikimate dehydrogenase: L1P08_11140.
5. Shikimate => Shikimate 3-phosphate. ATP + Shikimate <=> ADP + Shikimate 3-phosphate (R02412, EC 2.7.1.71). Catalysed by shikimate kinase: L1P08_12730.
6. Shikimate 3-phosphate <=> 5-O-(1-Carboxyvinyl)-3-phosphoshikimate. Phosphoenolpyruvate + Shikimate 3-phosphate <=> Orthophosphate + 5-O-(1-Carboxyvinyl)-3-phosphoshikimate (R03460, EC 2.5.1.19). Catalysed by 3-phosphoshikimate 1-carboxyvinyltransferase: aroA (L1P08_09875).
7. 5-O-(1-Carboxyvinyl)-3-phosphoshikimate => Chorismate. 5-O-(1-Carboxyvinyl)-3-phosphoshikimate <=> Chorismate + Orthophosphate (R01714, EC 4.2.3.5). Catalysed by chorismate synthase: aroC (L1P08_07370).

Tryptophan biosynthesis, chorismate => tryptophan (module M00023, complete in this genome):
1. Chorismate => Anthranilate. Chorismate + Ammonia <=> Anthranilate + Pyruvate + H2O (R00985, EC 4.1.3.27). Catalysed by anthranilate synthase component I: trpE (L1P08_03025); anthranilate synthase component II: L1P08_03020. Alternatively: Chorismate + L-Glutamine <=> Anthranilate + Pyruvate + L-Glutamate (R00986, EC 4.1.3.27). Catalysed by anthranilate synthase component I: trpE; anthranilate synthase component II: L1P08_03020.
2. Anthranilate <=> N-(5-Phospho-D-ribosyl)anthranilate. N-(5-Phospho-D-ribosyl)anthranilate + Diphosphate <=> Anthranilate + 5-Phospho-alpha-D-ribose 1-diphosphate (R01073, EC 2.4.2.18). Catalysed by anthranilate phosphoribosyltransferase: trpD (L1P08_03015).
3. N-(5-Phospho-D-ribosyl)anthranilate <=> 1-(2-Carboxyphenylamino)-1-deoxy-D-ribulose 5-phosphate (R03509, EC 5.3.1.24). Catalysed by phosphoribosylanthranilate isomerase: L1P08_09910.
4. 1-(2-Carboxyphenylamino)-1-deoxy-D-ribulose 5-phosphate <=> Indoleglycerol phosphate. 1-(2-Carboxyphenylamino)-1-deoxy-D-ribulose 5-phosphate <=> Indoleglycerol phosphate + CO2 + H2O (R03508, EC 4.1.1.48). Catalysed by indole-3-glycerol phosphate synthase: trpC (L1P08_03010).
5. Indoleglycerol phosphate <=> L-Tryptophan. L-Serine + Indoleglycerol phosphate <=> L-Tryptophan + D-Glyceraldehyde 3-phosphate + H2O (R02722, EC 4.2.1.20). Catalysed by tryptophan synthase alpha chain: trpA (L1P08_09920); tryptophan synthase beta chain: trpB (L1P08_09915).

Phenylalanine biosynthesis, chorismate => phenylpyruvate => phenylalanine (module M00024, partly present):
1. Chorismate <=> Prephenate. Reaction R01715. No gene is listed for this step.
2. Prephenate => Phenylpyruvate. Prephenate <=> Phenylpyruvate + H2O + CO2 (R01373, EC 4.2.1.51). Catalysed by prephenate dehydratase: L1P08_09050.
3. Phenylpyruvate <=> L-Phenylalanine. L-Phenylalanine + 2-Oxoglutarate <=> Phenylpyruvate + L-Glutamate (R00694, EC 2.6.1.1, 2.6.1.57, 2.6.1.9). Catalysed by aspartate aminotransferase: L1P08_00365; histidinol-phosphate aminotransferase: hisC (L1P08_12390); aromatic-amino-acid transaminase: L1P08_07965.

Tyrosine biosynthesis, chorismate => HPP => tyrosine (module M00025, partly present):
1. Chorismate <=> Prephenate. Reaction R01715. No gene is listed for this step.
2. Prephenate <=> 3-(4-Hydroxyphenyl)pyruvate. Prephenate + NAD+ <=> 3-(4-Hydroxyphenyl)pyruvate + CO2 + NADH + H+ (R01728, EC 1.3.1.12). Catalysed by cyclohexadieny/prephenate dehydrogenase: L1P08_12395.
3. 3-(4-Hydroxyphenyl)pyruvate <=> L-Tyrosine. L-Tyrosine + 2-Oxoglutarate <=> 3-(4-Hydroxyphenyl)pyruvate + L-Glutamate (R00734, EC 2.6.1.1, 2.6.1.57, 2.6.1.9). Catalysed by aspartate aminotransferase: L1P08_00365; histidinol-phosphate aminotransferase: hisC; aromatic-amino-acid transaminase: L1P08_07965.

Tyrosine biosynthesis, chorismate => arogenate => tyrosine (module M00040, partly present):
1. Chorismate <=> Prephenate. Reaction R01715. No gene is listed for this step.
2. Prephenate => L-Arogenate. Oxaloacetate + L-Arogenate <=> L-Aspartate + Prephenate (R01731, EC 2.6.1.57). Catalysed by aromatic-amino-acid transaminase: L1P08_07965.
3. L-Arogenate => L-Tyrosine. L-Arogenate + NAD+ <=> L-Tyrosine + CO2 + NADH + H+ (R00732, EC 1.3.1.43). Catalysed by cyclohexadieny/prephenate dehydrogenase: L1P08_12395.

Further reactions:
L-Arogenate => L-Phenylalanine. L-Arogenate <=> L-Phenylalanine + H2O + CO2 (R00691, EC 4.2.1.51). Catalysed by prephenate dehydratase: L1P08_09050.
3-Dehydroshikimate => 3,4-Dihydroxybenzoate. 3-Dehydroshikimate <=> 3,4-Dihydroxybenzoate + H2O (R01627, EC 4.2.1.118). Catalysed by 3-dehydroshikimate dehydratase: L1P08_01985.
Shikimate <=> 3-Dehydroshikimate. Shikimate + NAD+ <=> 3-Dehydroshikimate + NADH + H+ (R06847, EC 1.1.1.24). Catalysed by quinate/shikimate dehydrogenase (NAD+): L1P08_01980.
Indoleglycerol phosphate <=> Indole. Indoleglycerol phosphate <=> Indole + D-Glyceraldehyde 3-phosphate (R02340, EC 4.2.1.20). Catalysed by tryptophan synthase alpha chain: trpA; tryptophan synthase beta chain: trpB.
Indole => L-Tryptophan. L-Serine + Indole <=> L-Tryptophan + H2O (R00674, EC 4.2.1.20). Catalysed by tryptophan synthase alpha chain: trpA; tryptophan synthase beta chain: trpB.
Quinate <=> 3-Dehydroquinate. Quinate + NAD+ <=> 3-Dehydroquinate + NADH + H+ (R01872, EC 1.1.1.24). Catalysed by quinate/shikimate dehydrogenase (NAD+): L1P08_01980.

Modules complete in this genome:
Shikimate pathway, phosphoenolpyruvate + erythrose-4P => chorismate (M00022)
Tryptophan biosynthesis, chorismate => tryptophan (M00023)
